One subsystem of EMBL GEMs Moorea producens PAL 8 15 08 1, a genome-scale metabolic model of Moorea producens PAL 8 15 08 1: 4 reactions and 5 genes.
The model file names no subsystems; reactions are grouped by the subsystem or pathway that their identifiers have in BiGG, VMH, KEGG or MetaCyc, so a group may be only a fragment of its pathway.

reaction | equation | compartment | EC | gene rule | PMID
Glyoxalate carboligase | 2 Glyoxylate + H+ => 2-Hydroxy-3-oxopropanoate + CO2 | cytosol | 4.1.1.47 | WP_070393430.1 and WP_070393757.1 and WP_083305686.1 | -
Glycerate kinase | ATP + (R)-Glycerate => 3-Phospho-D-glycerate + ADP + H+ | cytosol | 2.7.1.31 | WP_070396025.1 | -
Glycolate dehydrogenase (NAD) | Glyoxylate + H+ + NADH => Glycolate + NAD+ | cytosol | 1.1.1.79 | WP_070391002.1 | -
Glycolate dehydrogenase (NADP) | Glyoxylate + H+ + NADPH => Glycolate + NADP+ | cytosol | 1.1.1.79 | WP_070391002.1 | -

Genes: WP_070393430.1, WP_070393757.1, WP_083305686.1, WP_070396025.1, WP_070391002.1

Subsystem: Glyoxylate Metabolism